Organism: Corchorus olitorius. Proteins placed by automatic annotation (unreviewed entries).

Other members. Genes: COLO4_33573 (A0A1R3GSJ9), COLO4_31583 (A0A1R3H430)

Pathway: FMN biosynthesis (cofactor biosynthesis) in Corchorus olitorius.
